ATP-dependent chromatin remodeling - Parus major (Great Tit)
KEGG pathway pmaj03082
Organism: Parus major (Great Tit) (Eukaryotes > Animals > Birds > Passeriformes)
Derived from the reference map by orthology, which does not show that the pathway is active here.
Class: Genetic Information Processing > Chromosome

## Genes
SMARCA5 (107203370): SWI/SNF-related matrix-associated actin-dependent regulator of chromatin subfamily A member 5 isoform X1 [K11654; EC 5.6.2.-]
BAZ1A (107205462): bromodomain adjacent to zinc finger domain protein 1A isoform X1 [K11655]
BAZ1B (107212862): tyrosine-protein kinase BAZ1B isoform X2 [K11658]
BAZ2A (107198575): bromodomain adjacent to zinc finger domain protein 2A [K15224]
BAZ2B (107207307): bromodomain adjacent to zinc finger domain protein 2B isoform X2 [K26167]
CHRAC1 (107200202): chromatin accessibility complex protein 1 [K11656]
POLE3 (107211908): DNA polymerase epsilon subunit 3 [K02326; EC 2.7.7.7]
RSF1 (107200177): remodeling and spacing factor 1 isoform X1 [K11657]
SMARCA1 (107203907): probable global transcription activator SNF2L1 isoform X2 [K11727; EC 5.6.2.-]
BPTF (107212327): nucleosome-remodeling factor subunit BPTF isoform X1 [K11728]
RBBP4 (107214082): histone-binding protein RBBP4 [K10752]
RBBP7 (107207806): LOW QUALITY PROTEIN: histone-binding protein RBBP7 [K11659]
107205039: cat eye syndrome critical region protein 2 isoform X2 [K25830]
CHD4 (107210953): chromodomain-helicase-DNA-binding protein 4 isoform X1 [K11643; EC 5.6.2.-]
HDAC2 (107202331): histone deacetylase 2 [K06067; EC 3.5.1.98]
HDAC1 (107214077): histone deacetylase 1 [K06067; EC 3.5.1.98]
MBD3 (107215620): methyl-CpG-binding domain protein 3 isoform X1 [K11591]
MTA3 (107201992): metastasis-associated protein MTA3 [K11660]
MTA1 (107207874): metastasis-associated protein MTA1 [K11660]
GATAD2A (107199302): transcriptional repressor p66-alpha [K23194]
GATAD2B (107214643): transcriptional repressor p66-beta [K23194]
PHF6 (107203941): PHD finger protein 6 isoform X1 [K23310]
CDK2AP1 (107211734): cyclin-dependent kinase 2-associated protein 1 [K26454]
CDK2AP2 (107205580): cyclin-dependent kinase 2-associated protein 2 [K26455]
SMARCA4 (107199144): transcription activator BRG1 isoform X1 [K11647; EC 5.6.2.-]
SMARCA2 (107216086): probable global transcription activator SNF2L2 isoform X1 [K11647; EC 5.6.2.-]
SMARCB1 (107211804): SWI/SNF-related matrix-associated actin-dependent regulator of chromatin subfamily B member 1 [K11648]
107199201: SWI/SNF complex subunit SMARCC2-like [K11649]
SMARCC1 (107215355): SWI/SNF complex subunit SMARCC1 [K11649]
SMARCD3 (107199846): SWI/SNF-related matrix-associated actin-dependent regulator of chromatin subfamily D member 3 isoform X1 [K11650]
SMARCD2 (107215287): SWI/SNF-related matrix-associated actin-dependent regulator of chromatin subfamily D member 2 [K11650]
SMARCD1 (107215689): SWI/SNF-related matrix-associated actin-dependent regulator of chromatin subfamily D member 1 [K11650]
SMARCE1 (107215151): SWI/SNF-related matrix-associated actin-dependent regulator of chromatin subfamily E member 1 isoform X1 [K11651]
107209164: actin, cytoplasmic type 5 [K05692]
ACTB (107211173): actin, cytoplasmic 1 [K05692]
ACTG1 (107212453): actin, cytoplasmic 2 [K05692]
ACTL6A (107208974): actin-like protein 6A [K11340]
ACTL6B (107198974): actin-like protein 6B [K11652]
BCL7A (107211808): B-cell CLL/lymphoma 7 protein family member A isoform X1 [K25605]
BCL7B (107212661): B-cell CLL/lymphoma 7 protein family member B isoform X1 [K25605]
SS18 (107200481): protein SSXT isoform X1 [K15623]
SS18L1 (107213060): calcium-responsive transactivator isoform X1 [K15623]
ARID1B (107201650): AT-rich interactive domain-containing protein 1B isoform X2 [K11653]
ARID1A (107214167): AT-rich interactive domain-containing protein 1A isoform X1 [K11653]
107198996: zinc finger protein neuro-d4-like [K22198]
DPF3 (107205887): zinc finger protein DPF3 isoform X7 [K22198]
ARID2 (107204712): AT-rich interactive domain-containing protein 2 isoform X1 [K11765]
PBRM1 (107210211): protein polybromo-1 isoform X1 [K11757]
BRD7 (107209842): bromodomain-containing protein 7 isoform X1 [K11723]
PHF10 (107201800): PHD finger protein 10 isoform X1 [K22197]
BRD9 (107200680): bromodomain-containing protein 9 isoform X1 [K22184]
BICRAL (107201493): BRD4-interacting chromatin-remodeling complex-associated protein-like isoform X1 [K25613]
INO80 (107205804): chromatin-remodeling ATPase INO80 [K11665; EC 5.6.2.-]
INO80B (107203109): INO80 complex subunit B [K11666]
INO80C (107200119): INO80 complex subunit C [K11667]
INO80D (107207530): INO80 complex subunit D [K11668]
NFRKB (107214373): nuclear factor related to kappa-B-binding protein isoform X1 [K11671]
UCHL5 (107207929): ubiquitin carboxyl-terminal hydrolase isozyme L5 isoform X1 [K05610; EC 3.4.19.12]
RUVBL1 (107210446): ruvB-like 1 [K04499; EC 5.6.2.4]
RUVBL2 (107199328): ruvB-like 2 [K11338; EC 5.6.2.3]
ACTR5 (107213448): LOW QUALITY PROTEIN: actin-related protein 5 [K11672]
ACTR8 (107210459): actin-related protein 8 [K11673]
YY1 (107205949): LOW QUALITY PROTEIN: transcriptional repressor protein YY1 [K09201]
DMAP1 (107208123): DNA methyltransferase 1-associated protein 1 [K11324]
YEATS4 (107204644): YEATS domain-containing protein 4 [K11341]
107203175: histone H2A.Z isoform X1 [K11251]
107204303: histone H2A.J [K11251]
107204304: histone H2A [K11251]
107206758: core histone macro-H2A.2 [K11251]
107209032: histone H2A-beta, sperm-like [K11251]
107210304: histone H2A type 2-B [K11251]
107210730: core histone macro-H2A.1 isoform X1 [K11251]
107213884: histone H2A.V isoform X2 [K11251]
ACTR6 (107205165): actin-related protein 6 [K11662]
EP400 (107211784): E1A-binding protein p400 isoform X2 [K11320; EC 5.6.2.-]
TRRAP (107211236): transformation/transcription domain-associated protein isoform X1 [K08874]
MORF4L1 (107209570): mortality factor 4-like protein 1 [K11339]
MRGBP (107213043): MRG/MORF4L-binding protein [K11343]
BRD8 (107210647): bromodomain-containing protein 8 isoform X1 [K11321]
ING3 (107204875): inhibitor of growth protein 3 isoform X1 [K11319]
EPC1 (107200045): enhancer of polycomb homolog 1 isoform X1 [K11322]
EPC2 (107207535): enhancer of polycomb homolog 2 isoform X1 [K11322]
MEAF6 (107214213): chromatin modification-related protein MEAF6 isoform X2 [K11344]
